Organism: Quercus lobata
Source: MapMan bin assignment (PLAZA 5.0)

Genes assigned to this bin (1):
- QL12p037641

MapMan bin: Phytohormone action > signalling peptides > NCRP (non-cysteine-rich-peptide) category > CIF-peptide activity > TWS-precursor polypeptide (TWS1)
Identifier: 11.10.1.4.1
Parent bin: Phytohormone action > signalling peptides > NCRP (non-cysteine-rich-peptide) category > CIF-peptide activity
